Organism: Physcomitrella patens

Inferred computationally, by protein orthology, from the curated rice pathway; names of forms and residue numbers follow that pathway's proteins.

Steps in order:

1. Asparaginase
Equation: H2O + L-Asn → L-Asp + NH3
Location: cytosol
Catalyst: asparaginase, asparaginase activity (EC 3.5.1.1)
Where:
  L-Asn = L-asparagine zwitterion
  L-Asp = L-aspartate(1-)
  asparaginase = any of LOC112288011, Pp3c27_3290, Homologues of asparaginase (LOC_Os03g40070)
  Homologues of asparaginase (LOC_Os03g40070) = any of LOC112291323, LOC112286140, LOC112273300, LOC112276065
Leads to: step 2
Leads on, in another pathway, to: Aspartate aminotransferase; Conversion of L-Glu to L-Asp

2. Aspartate aminotransferase
Equation: L-Asp + 2OG → L-Glu + OA
Location: cytosol
Where:
  2OG = 2-oxoglutarate(2-)
  L-Glu = L-glutamate(1-)
  OA = oxaloacetate(2-)

Genes (6): LOC112273300, LOC112276065, LOC112286140, LOC112288011, LOC112291323, Pp3c27_3290

Name of the pathway: Asparagine degradation I
Plant Reactome R-PPA-1119393; GO: obsolete L-asparagine catabolic process via L-aspartate (GO:0033345)

Parent pathway: Amino acid catabolism